Pathway: DNA replication - Podarcis raffonei (Aeolian wall lizard)
KEGG pathway praf03030
Organism: Podarcis raffonei (Aeolian wall lizard) (Eukaryotes > Animals > Reptiles > Squamata)
Genes are placed on KEGG's reference pathway by orthology. The organism may not use every step.
Class: Genetic Information Processing > Replication and repair

Genes
- MCM5 (128422131): DNA replication licensing factor MCM5 [K02209; EC 5.6.2.3]
- MCM7 (128416752): DNA replication licensing factor MCM7 [K02210; EC 5.6.2.3]
- MCM4 (128417495): DNA replication licensing factor MCM4 [K02212; EC 5.6.2.3]
- POLA1 (128413124): DNA polymerase alpha subunit A [K02320; EC 2.7.7.7]
- POLA2 (128403509): DNA polymerase alpha subunit B [K02321]
- POLE (128403363): DNA polymerase epsilon subunit 1 [K02324; EC 2.7.7.7]
- POLE2 (128411838): DNA polymerase epsilon subunit 2 [K02325; EC 2.7.7.7]
- POLE3 (128409325): DNA polymerase epsilon subunit 3 [K02326; EC 2.7.7.7]
- POLD1 (128400515): DNA polymerase delta subunit 1 [K02327; EC 2.7.7.7]
- POLD2 (128402405): DNA polymerase delta subunit 2 [K02328]
- MCM2 (128408373): DNA replication licensing factor MCM2 [K02540; EC 5.6.2.3]
- MCM3 (128409886): DNA replication licensing factor MCM3 [K02541; EC 5.6.2.3]
- MCM6 (128422087): DNA replication licensing factor MCM6 [K02542; EC 5.6.2.3]
- PRIM1 (128405331): DNA primase small subunit [K02684; EC 2.7.7.102]
- PRIM2 (128410223): DNA primase large subunit [K02685]
- SSBP1 (128422324): single-strand DNA-binding protein [K03111]
- RNASEH1 (128410059): ribonuclease HI [K03469; EC 3.1.26.4]
- POLD3 (128412222): DNA polymerase delta subunit 3 [K03504]
- POLD4 (128419240): DNA polymerase delta subunit 4 [K03505]
- POLE4 (128405741): DNA polymerase epsilon subunit 4 [K03506; EC 2.7.7.7]
- 128416965: probable flap endonuclease 1 homolog isoform X1 [K04799; EC 3.1.-.-]
- FEN1 (128417700): flap endonuclease 1 [K04799; EC 3.1.-.-]
- PCNA (128420012): proliferating cell nuclear antigen [K04802]
- RPA1 (128402447): replication factor A1 [K07466]
- RPA2 (128418614): replication factor A2 [K10739]
- RPA3 (128398560): replication factor A3 [K10740]
- DNA2 (128413911): DNA replication ATP-dependent helicase/nuclease Dna2 [K10742; EC 5.6.2.3, 3.1.-.-]
- RNASEH2A (128407711): ribonuclease H2 subunit A [K10743; EC 3.1.26.4]
- RNASEH2B (128410097): ribonuclease H2 subunit B [K10744]
- RNASEH2C (128403523): ribonuclease H2 subunit C [K10745]
- LIG1 (128401036): DNA ligase 1 [K10747; EC 6.5.1.1, 6.5.1.6, 6.5.1.7]
- RFC1 (128421262): replication factor C subunit 1 [K10754]
- RFC2 (128402686): replication factor C subunit 2/4 [K10755]
- RFC4 (128414820): replication factor C subunit 2/4 [K10755]
- RFC5 (128403331): replication factor C subunit 3/5 [K10756]
- RFC3 (128412731): replication factor C subunit 3/5 [K10756]
